Model Exported from COBRA Toolbox (Chao-NNU/Pan-genome-sacle-metabolic-model-of-Aspergillus): Transport (part 2 of 2)
Organism: Aspergillus coremiiformis
447 reactions and 12 genes.
The model file names no subsystems; reactions are grouped by the subsystem or pathway that their identifiers have in BiGG, VMH, KEGG or MetaCyc, so a group may be only a fragment of its pathway.

228. folate export
   folate(2-) [cytosol] <=> folate(2-) [extracellular]

229. folate transport
   folate(2-) [cytosol] <=> folate(2-) [mitochondrion]

230. tetrahydropteroyl di-L-glutamate export
   tetrahydropteroyl di-L-glutamate [cytosol] <=> tetrahydropteroyl di-L-glutamate [extracellular]

231. neurosporaxanthin export
   neurosporaxanthin [cytosol] <=> neurosporaxanthin [extracellular]

232. 2.5-furandimethanol export
   2,5-furandimethanol [cytosol] <=> 2,5-furandimethanol [extracellular]

233. 3-methyl-2-butenal export
   3-methyl-2-butenal [cytosol] <=> 3-methyl-2-butenal [extracellular]

234. Chitosan export_1_0_0_0_0_1_0_0_0_0_1_0_0_0_0_1_0_0_0_0_1_0_0_0_0
   chitosan [cytosol] <=> chitosan [extracellular]

235. phytosphingosine(1+) export_1_0_0_0_0_1_0_0_0_0_1_0_0_0_0_1_0_0_0_0_1_0_0_0_0
   phytosphingosine(1+) [cytosol] <=> phytosphingosine(1+) [extracellular]

236. acyl-CoA transport
   acyl-CoA [cytosol] <=> acyl-CoA [mitochondrion]

237. D-aspartate zwitterion export
   D-aspartate zwitterion [extracellular] + H+ [extracellular] <=> D-aspartate zwitterion [cytosol] + H+ [cytosol]

238. D-aspartate(1-) transport
   D-aspartate zwitterion [cytosol] <=> D-aspartate zwitterion [peroxisome]

239. sphingomyelin export
   sphingomyelin 26 [cytosol] <=> sphingomyelin 26 [extracellular]

240. sphingomyelin export
   sphingomyelin 24 [cytosol] <=> sphingomyelin 24 [extracellular]

241. ceramide C (C24) export
   ceramide D (C24) [cytosol] <=> ceramide D (C24) [extracellular]

242. 8-Methoxykynurenate export
   8-Methoxykynurenate [cytosol] <=> 8-Methoxykynurenate [extracellular]

243. 2.3-dihydroxybenzoate export
   2,3-dihydroxybenzoate [extracellular] <=> 2,3-dihydroxybenzoate [cytosol]

244. salicyl alcohol export
   salicyl alcohol [extracellular] <=> salicyl alcohol [cytosol]

245. (2-hydroxyphenyl)acetate export
   (2-hydroxyphenyl)acetate [cytosol] + H+ [cytosol] <=> (2-hydroxyphenyl)acetate [extracellular] + H+ [extracellular]

246. 2-methylbutyl acetate export
   2-methylbutyl acetate [cytosol] <=> 2-methylbutyl acetate [extracellular]

247. 2-Methylbutanal export
   2-Methylbutanal [cytosol] <=> 2-methylbutanal [extracellular]

248. 2-methylbutan-1-ol export
   2-methylbutan-1-ol [cytosol] <=> 2-methylbutan-1-ol [extracellular]

249. 2-methylpropanal export
   2-methylpropanal [cytosol] <=> 2-methylpropanal [extracellular]

250. 3.4-dihydroxybenzoate export
   3,4-dihydroxybenzoate [extracellular] <=> 3,4-dihydroxybenzoate [cytosol]

251. 3.4-dihydroxybenzoate transport
   3,4-dihydroxybenzoate [cytosol] <=> 3,4-dihydroxybenzoate [mitochondrion]

252. 3-Carboxy-3-hydroxy-4-methylpentanoate export
   3-carboxy-3-hydroxy-4-methylpentanoate [cytosol] <=> 3-carboxy-3-hydroxy-4-methylpentanoate [extracellular]

253. (S)-3-methyl-2-oxopentanoate export
   (S)-3-methyl-2-oxopentanoate [extracellular] <=> (S)-3-methyl-2-oxopentanoate [cytosol]

254. (S)-3-methyl-2-oxopentanoate transport
   (S)-3-methyl-2-oxopentanoate [cytosol] <=> (S)-3-methyl-2-oxopentanoate [mitochondrion]

255. 3-methylthiopropanal export
   3-methylthiopropanal [cytosol] <=> 3-methylthiopropanal [extracellular]

256. 4-Hydroxybenzoate export_1_0_0_0_0_1_0_0_0_0_1_0_0_0_0_1_0_0_0_0_1_0_0_0_0
   4-hydroxybenzoate [extracellular] <=> 4-hydroxybenzoate [cytosol]

257. 4-Hydroxybenzoate transport
   4-hydroxybenzoate [cytosol] <=> 4-hydroxybenzoate [mitochondrion]

258. (4-hydroxyphenyl)acetaldehyde export
   (4-hydroxyphenyl)acetaldehyde [cytosol] <=> (4-hydroxyphenyl)acetaldehyde [extracellular]

259. 5aop_e export
   5-amino-4-oxopentanoate [cytosol] <=> 5-amino-4-oxopentanoate [extracellular]

260. D-arabinitol export
   D-arabinitol [extracellular] <=> D-arabinitol [cytosol]

261. Acetoacetate export
   acetoacetate [cytosol] <=> acetoacetate [extracellular]

262. Acetaldehyde export
   acetaldehyde [cytosol] <=> acetaldehyde [extracellular]

263. acetamide export
   acetamide [cytosol] <=> acetamide [extracellular]

264. Acetate export
   acetate [cytosol] <=> acetate [extracellular]

265. (R)-Acetoin export
   (R)-acetoin [cytosol] <=> (R)-acetoin [extracellular]

266. gamma-Amino-gamma-cyanobutanoate export
   gamma-Amino-gamma-cyanobutanoate [extracellular] <=> gamma-amino-gamma-cyanobutanoate [cytosol]

267. Adenine export
   adenine [extracellular] + H+ [extracellular] <=> adenine [cytosol] + H+ [cytosol]

268. Adenosine export
   adenosine [extracellular] + H+ [extracellular] <=> adenosine [cytosol] + H+ [cytosol]

269. D-Galactosyl-(1->3)-1D-myo-inositol export
   alpha-D-galactosyl-(1->3)-1D-myo-inositol [cytosol] <=> alpha-D-galactosyl-(1->3)-1D-myo-inositol [extracellular]

270. agmatinium(2 +) export
   agmatinium(2+) [cytosol] <=> agmatinium(2+) [extracellular]

271. 2-oxoglutarate(2-) export
   2-oxoglutarate [extracellular] + H+ [extracellular] <=> 2-oxoglutarate [cytosol] + H+ [cytosol]

272. 2-oxoglutarate(2-) transport
   2-oxoglutarate [cytosol] <=> 2-oxoglutarate [peroxisome]

273. hexadecane export
   hexadecane [extracellular] <=> hexadecane [cytosol]

274. urea-1-carboxylate export
   urea-1-carboxylate [extracellular] <=> urea-1-carboxylate [cytosol]

275. allantoin export_1_0_0_0_0_1_0_0_0_0_1_0_0_0_0_1_0_0_0_0_1_0_0_0_0
   allantoin [cytosol] <=> allantoin [extracellular]

276. allantoate export
   allantoate [extracellular] <=> allantoate [cytosol]

277. S-adenosyl-L-methionine zwitterion export
   S-adenosyl-L-methionine zwitterion [extracellular] + H+ [extracellular] <=> S-adenosyl-L-methionine zwitterion [cytosol] + H+ [cytosol]

278. S-adenosyl-L-methionine zwitterion transport
   S-adenosyl-L-methionine zwitterion [cytosol] <=> S-adenosyl-L-methionine zwitterion [mitochondrion]

279. alpha-aminopropionitrile export
   alpha-aminopropionitrile [extracellular] <=> alpha-aminopropionitrile [cytosol]

280. arbutin export
   arbutin [extracellular] <=> arbutin [cytosol]

281. L-argininium(1+) export
   L-argininium [extracellular] + H+ [extracellular] <=> L-argininium [cytosol] + H+ [cytosol]

282. L-asparagine zwitterion export_1_0_0_0_0_1_0_0_0_0_1_0_0_0_0_1_0_0_0_0_1_0_0_0_0
   L-asparagine zwitterion [extracellular] + H+ [extracellular] <=> L-asparagine zwitterion [cytosol] + H+ [cytosol]

283. L-aspartate(1-) export
   L-aspartate [extracellular] + 2 H+ [extracellular] <=> L-aspartate [cytosol] + 2 H+ [cytosol]

284. beta-alanine zwitterion export
   beta-alanine zwitterion [extracellular] + H+ [extracellular] <=> beta-alanine zwitterion [cytosol] + H+ [cytosol]

285. betaine aldehyde export
   betaine aldehyde [extracellular] <=> betaine aldehyde [cytosol]

286. Galactosylglycerol export
   3-beta-D-galactosyl-sn-glycerol [cytosol] <=> 3-beta-D-galactosyl-sn-glycerol [extracellular]

287. biotin export
   biotinate [extracellular] + H+ [extracellular] <=> biotinate [cytosol] + H+ [cytosol]

288. biotin transport
   biotinate [cytosol] <=> biotinate [mitochondrion]

289. catechol export
   Catechol [extracellular] <=> Catechol [cytosol]

290. chitin export
   Chitin monomer [extracellular] <=> Chitin monomer [cytosol]

291. choline export
   choline [extracellular] <=> choline [cytosol]

292. L-citrulline zwitterion export_1_0_0_0_0_1_0_0_0_0_1_0_0_0_0_1_0_0_0_0_1_0_0_0_0
   L-citrulline zwitterion [cytosol] <=> L-citrulline zwitterion [extracellular]

293. cytosine export
   cytosine [extracellular] + H+ [extracellular] <=> cytosine [cytosol] + H+ [cytosol]

294. L-cystathionine dizwitterion export
   L-cystathionine dizwitterion [extracellular] <=> L-cystathionine dizwitterion [cytosol]

295. 2'-deoxyadenosine export
   2'-deoxyadenosine [extracellular] + H+ [extracellular] <=> 2'-deoxyadenosine [cytosol] + H+ [cytosol]

296. D-alanine zwitterion export
   D-alanine zwitterion [extracellular] + H+ [extracellular] <=> D-alanine zwitterion [cytosol] + H+ [cytosol]

297. 2'-deoxycytidine export
   2'-deoxycytidine [extracellular] + H+ [extracellular] <=> 2'-deoxycytidine [cytosol] + H+ [cytosol]

298. 2'-deoxyguanosine export
   2'-deoxyguanosine [extracellular] + H+ [extracellular] <=> 2'-deoxyguanosine [cytosol] + H+ [cytosol]

299. Dihydroxyacetone export
   dihydroxyacetone [cytosol] <=> dihydroxyacetone [extracellular]

300. 2'-deoxyinosine export
   2'-deoxyinosine [extracellular] + H+ [extracellular] <=> 2'-deoxyinosine [cytosol] + H+ [cytosol]

301. (R)-lactate export_1_1_0_0_0_1_1_0_0_0_1_1_0_0_0_1_1_0_0_0_1_1_0_0_0
   H+ [extracellular] + (R)-lactate [extracellular] <=> H+ [cytosol] + (R)-lactate [cytosol]

302. (R)-lactate transport
   (R)-lactate [cytosol] <=> (R)-lactate [peroxisome]

303. (R)-lactate transport
   H+ [cytosol] + (R)-lactate [cytosol] <=> H+ [mitochondrion] + (R)-lactate [mitochondrion]

304. N-dimethylethanolamine export
   N,N-dimethylethanolamine [extracellular] <=> N,N-dimethylethanolamine [cytosol]

305. N.N-dimethylglycine zwitterion export
   N,N-dimethylglycine zwitterion [extracellular] <=> N,N-dimethylglycine zwitterion [cytosol]

306. dTMP(2-) export
   dTMP(2-) [cytosol] <=> dTMP(2-) [extracellular]

307. dTTP(4-) export
   dTTP(4-) [extracellular] <=> dTTP(4-) [cytosol]

308. Epimelibiose export
   epimelibiose [cytosol] <=> epimelibiose [extracellular]

309. ethanolaminium(1+) export
   ethanolaminium(1+) [cytosol] <=> ethanolaminium(1+) [extracellular]

310. Ethanol export
   ethanol [cytosol] <=> ethanol [extracellular]

311. formamide export
   formamide [cytosol] <=> formamide [extracellular]

312. sn-Glycero-3-phosphocholine export
   sn-glycero-3-phosphocholine [extracellular] <=> sn-glycero-3-phosphocholine [cytosol]

313. D-galactopyranose export
   D-galactopyranose [extracellular] <=> D-galactopyranose [cytosol]

314. D-glucosamine(1+) export
   D-glucosamine(1+) [extracellular] <=> D-glucosamine(1+) [cytosol]

315. L-glutamine zwitterion export
   L-glutamine zwitterion [extracellular] + H+ [extracellular] <=> L-glutamine zwitterion [cytosol] + H+ [cytosol]

316. L-glutamate(1-) export
   L-glutamate [extracellular] + 2 H+ [extracellular] <=> L-glutamate [cytosol] + 2 H+ [cytosol]

317. L-glutamate(1-) transport
   L-glutamate [cytosol] <=> L-glutamate [mitochondrion]

318. Glyoxylate export
   glyoxylate [cytosol] + H+ [cytosol] <=> glyoxylate [extracellular] + H+ [extracellular]

319. Glycine betaine export
   glycine betaine [extracellular] + H+ [extracellular] <=> glycine betaine [cytosol] + H+ [cytosol]

320. glycogen export
   Glycogen C6H10O5 [extracellular] <=> Glycogen C6H10O5 [cytosol]

321. D-glycerate export
   D-glycerate [cytosol] <=> D-glycerate [extracellular]

322. Glycerol export
   glycerol [cytosol] <=> glycerol [extracellular]

323. glycine zwitterion export
   glycine zwitterion [extracellular] + H+ [extracellular] <=> glycine zwitterion [cytosol] + H+ [cytosol]

324. glycine zwitterion transport
   glycine zwitterion [cytosol] <=> glycine zwitterion [mitochondrion]

325. Guanosine export
   guanosine [extracellular] + H+ [extracellular] <=> guanosine [cytosol] + H+ [cytosol]

326. Guanine export
   guanine [extracellular] + H+ [extracellular] <=> guanine [cytosol] + H+ [cytosol]

327. Homogentisate export
   homogentisate [cytosol] <=> homogentisate [extracellular]

328. L-histidine zwitterion export
   H+ [extracellular] + L-histidine zwitterion [extracellular] <=> H+ [cytosol] + L-histidine zwitterion [cytosol]

329. 5-hydroxymethylfurfural export
   5-hydroxymethylfurfural [extracellular] <=> 5-hydroxymethylfurfural [cytosol]

330. D-Ribulose export
   D-ribulose [extracellular] <=> D-ribulose [cytosol]

331. Hydroquinone export
   H+ [extracellular] + hydroquinone [extracellular] <=> H+ [cytosol] + hydroquinone [cytosol]

332. Hypoxanthine export_1_0_0_0_0_1_0_0_0_0_1_0_0_0_0_1_0_0_0_0_1_0_0_0_0
   H+ [extracellular] + hypoxanthine [extracellular] <=> H+ [cytosol] + hypoxanthine [cytosol]

333. isoamyl acetate export
   isoamyl acetate [cytosol] <=> isoamyl acetate [extracellular]

334. isoamylol export
   isoamylol [cytosol] <=> isoamylol [extracellular]

335. isobutyl acetate export
   isobutyl acetate [cytosol] <=> isobutyl acetate [extracellular]

336. isobutanol export
   isobutanol [cytosol] <=> isobutanol [extracellular]

337. indol-3-ylacetaldehyde export
   indol-3-ylacetaldehyde [cytosol] <=> indol-3-ylacetaldehyde [extracellular]

338. L-iditol export
   L-iditol [extracellular] <=> L-iditol [cytosol]

339. myo-Inositol export
   myo-inositol [extracellular] <=> myo-Inositol [cytosol]

340. alpha-lactose export
   H+ [extracellular] + alpha-lactose [extracellular] <=> H+ [cytosol] + alpha-lactose [cytosol]

341. L-leucine zwitterion export_1_0_0_0_0_1_0_0_0_0_1_0_0_0_0_1_0_0_0_0_1_0_0_0_0
   H+ [extracellular] + L-leucine zwitterion [extracellular] <=> H+ [cytosol] + L-leucine zwitterion [cytosol]

342. L-leucine zwitterion transport
   L-leucine zwitterion [cytosol] <=> L-leucine zwitterion [mitochondrion]

343. (S)-lactate export
   H+ [extracellular] + (S)-lactate [extracellular] <=> H+ [cytosol] + (S)-lactate [cytosol]

344. L-lysinium(1+) export
   H+ [extracellular] + L-lysinium [extracellular] <=> H+ [cytosol] + L-lysinium [cytosol]

345. Maltotriose export
   maltotriose [extracellular] <=> maltotriose [cytosol]

346. Melibiitol export
   melibiitol [cytosol] <=> melibiitol [extracellular]

347. Methanol export
   methanol [extracellular] <=> methanol [cytosol]

348. Methanol transport
   methanol [cytosol] => methanol [peroxisome]

349. N-methylethanolamine export
   N-methylethanolamine [extracellular] <=> N-methylethanolamine [cytosol]

350. methionol export
   methionol [cytosol] <=> methionol [extracellular]

351. L-methionine zwitterion export
   H+ [extracellular] + L-methionine zwitterion [extracellular] <=> H+ [cytosol] + L-methionine zwitterion [cytosol]

352. L-methionine zwitterion transport
   L-methionine zwitterion [cytosol] <=> L-methionine zwitterion [mitochondrion]

353. (S)-methylmalonate semialdehyde(1-) export
   (S)-methylmalonate semialdehyde [extracellular] <=> (S)-methylmalonate semialdehyde [cytosol]

354. (S)-Methylmalonate semialdehyde transport
   (S)-methylmalonate semialdehyde [cytosol] <=> (S)-methylmalonate semialdehyde [mitochondrion]

355. nitrite export
   nitrite [extracellular] <=> nitrite [cytosol]

356. Ammonium transport
   ammonium [cytosol] <=> ammonium [mitochondrion]

357. Ammonium transport
   ammonium [cytosol] <=> ammonium [peroxisome]

358. nitrate export
   nitrate [extracellular] <=> nitrate [cytosol]

359. oxaloacetate(2-) export
   H+ [cytosol] + oxaloacetate(2-) [cytosol] <=> H+ [extracellular] + oxaloacetate(2-) [extracellular]

360. 5-oxo-L-prolinate export_1_0_0_0_0_1_0_0_0_0_1_0_0_0_0_1_0_0_0_0_1_0_0_0_0
   5-oxo-L-prolinate [cytosol] <=> 5-oxo-L-prolinate [extracellular]

361. Orotate export
   H+ [cytosol] + orotate [cytosol] <=> H+ [extracellular] + orotate [extracellular]

362. oxalate(2-) export
   H+ [extracellular] + oxalate(2-) [extracellular] <=> H+ [cytosol] + oxalate(2-) [cytosol]

363. Phenylacetaldehyde export_1_0_0_0_0_1_0_0_0_0_1_0_0_0_0_1_0_0_0_0_1_0_0_0_0
   phenylacetaldehyde [cytosol] <=> phenylacetaldehyde [extracellular]

364. phenylacetate export_1_0_0_0_0_1_0_0_0_0_1_0_0_0_0_1_0_0_0_0_1_0_0_0_0
   H+ [cytosol] + phenylacetate [cytosol] <=> H+ [extracellular] + phenylacetate [extracellular]

365. 2-phenylacetamide export
   2-phenylacetamide [extracellular] <=> 2-phenylacetamide [cytosol]

366. D-pantetheine 4'-phosphate(2-) transport
   D-pantetheine 4'-phosphate(2-) [cytosol] <=> D-pantetheine 4'-phosphate(2-) [mitochondrion]

367. cellobiose transport
   cellobiose [extracellular] <=> cellobiose [cytosol]

368. (S)-3-Hydroxyisobutyrate transport
   (S)-3-hydroxyisobutyrate [mitochondrion] <=> (S)-3-hydroxyisobutyrate [cytosol]

369. (S)-3-Hydroxyisobutyrate transport
   (S)-3-hydroxyisobutyrate [cytosol] <=> (S)-3-hydroxyisobutyrate [extracellular]

370. aminoacetaldehyde transport
   ammonioacetaldehyde [cytosol] <=> ammonioacetaldehyde [extracellular]

371. 2-phenylethanaminium export_1_0_0_0_0_1_0_0_0_0_1_0_0_0_0_1_0_0_0_0_1_0_0_0_0
   2-phenylethanaminium [extracellular] <=> 2-phenylethanaminium [cytosol]

372. phosphonatoenolpyruvate export
   H+ [extracellular] + phosphonatoenolpyruvate [extracellular] <=> H+ [cytosol] + phosphonatoenolpyruvate [cytosol]

373. phenylglyoxylate export
   phenylglyoxylate [extracellular] <=> phenylglyoxylate [cytosol]

374. phenol export
   Phenol [extracellular] <=> Phenol [cytosol]

375. L-phenylalanine zwitterion export
   H+ [extracellular] + L-phenylalanine zwitterion [extracellular] <=> H+ [cytosol] + L-phenylalanine zwitterion [cytosol]

376. keto-phenylpyruvate export
   H+ [extracellular] + keto-phenylpyruvate [extracellular] <=> H+ [cytosol] + keto-phenylpyruvate [cytosol]

377. (R)-pantothenate export
   H+ [extracellular] + (R)-pantothenate [extracellular] <=> H+ [cytosol] + (R)-pantothenate [cytosol]

378. pyridoxaminium(1+) export
   H+ [extracellular] + pyridoxaminium(1+) [extracellular] <=> H+ [cytosol] + pyridoxaminium(1+) [cytosol]

379. Pyridoxine export
   H+ [extracellular] + pyridoxine [extracellular] <=> H+ [cytosol] + pyridoxine [cytosol]

380. Pyridoxal export
   H+ [extracellular] + pyridoxal [extracellular] <=> H+ [cytosol] + pyridoxal [cytosol]

381. L-rhamnono-1.4-lactone export_1_0_0_0_0_1_0_0_0_0_1_0_0_0_0_1_0_0_0_0_1_0_0_0_0
   L-rhamnono-1,4-lactone [extracellular] <=> L-rhamnono-1,4-lactone [cytosol]

382. L-rhamnonate export
   L-rhamnonate [extracellular] <=> L-rhamnonate [cytosol]

383. riboflavin(1-) export
   H+ [extracellular] + riboflavin(1-) [extracellular] <=> H+ [cytosol] + riboflavin(1-) [cytosol]

384. D-Ribose export
   D-ribose [extracellular] <=> D-ribose [cytosol]

385. L-rhamnose export
   L-rhamnose [cytosol] <=> L-rhamnose [extracellular]

386. N-Ribosylnicotinamide export_1_0_0_0_0_1_0_0_0_0_1_0_0_0_0_1_0_0_0_0_1_0_0_0_0
   N-ribosylnicotinamide [extracellular] <=> N-ribosylnicotinamide [cytosol]

387. Salicin export
   salicin [extracellular] <=> salicin [cytosol]

388. sarcosine zwitterion export
   sarcosine zwitterion [extracellular] <=> sarcosine zwitterion [cytosol]

389. L-serine zwitterion export
   H+ [extracellular] + L-serine zwitterion [extracellular] <=> H+ [cytosol] + L-serine zwitterion [cytosol]

390. L-serine zwitterion transport
   L-serine zwitterion [cytosol] <=> L-serine zwitterion [mitochondrion]

391. Sulfite export
   sulfite [cytosol] <=> sulfite [extracellular]

392. Geranylgeranyl diphosphate export
   geranylgeranyl diphosphate(3-) [cytosol] <=> geranylgeranyl diphosphate(3-) [extracellular]

393. spermine export
   H+ [cytosol] + spermine(4+) [extracellular] <=> H+ [extracellular] + spermine(4+) [cytosol]

394. Sucrose export
   H+ [extracellular] + sucrose [extracellular] => H+ [cytosol] + sucrose [cytosol]

395. Sucrose export_1_0_0_0_0_1_0_0_0_0_1_0_0_0_0_1_0_0_0_0_1_0_0_0_0
   sucrose [extracellular] => sucrose [cytosol]

396. succinicate semialdehyde(1-) export
   succinicate semialdehyde(1-) [extracellular] <=> succinicate semialdehyde(1-) [cytosol]

397. succinicate semialdehyde(1-) transport
   succinicate semialdehyde(1-) [cytosol] <=> succinicate semialdehyde(1-) [mitochondrion]

398. taurine zwitterion export_1_0_0_0_0_1_0_0_0_0_1_0_0_0_0_1_0_0_0_0_1_0_0_0_0
   taurine zwitterion [cytosol] <=> taurine zwitterion [extracellular]

399. thiamine(1+) export
   thiamine(1+) [extracellular] <=> thiamine(1+) [cytosol]

400. L-threonine zwitterion export_1_0_0_0_0_1_0_0_0_0_1_0_0_0_0_1_0_0_0_0_1_0_0_0_0
   H+ [extracellular] + L-threonine zwitterion [extracellular] <=> H+ [cytosol] + L-threonine zwitterion [cytosol]

401. L-threonine zwitterion transport
   L-threonine zwitterion [cytosol] => L-threonine zwitterion [mitochondrion]

402. L-tryptophan zwitterion export
   H+ [extracellular] + L-tryptophan zwitterion [extracellular] <=> H+ [cytosol] + L-tryptophan zwitterion [cytosol]

403. tyraminium(1+) export_1_0_0_0_0_1_0_0_0_0_1_0_0_0_0_1_0_0_0_0_1_0_0_0_0
   tyraminium(1+) [cytosol] <=> tyraminium(1+) [extracellular]

404. L-tyrosine zwitterion export
   H+ [extracellular] + L-tyrosine zwitterion [extracellular] <=> H+ [cytosol] + L-tyrosine zwitterion [cytosol]

405. UMP(2-) export
   H+ [extracellular] + UMP(2-) [extracellular] <=> H+ [cytosol] + UMP(2-) [cytosol]

406. Uracil export
   H+ [extracellular] + Uracil [extracellular] <=> H+ [cytosol] + uracil [cytosol]

407. urea export
   Urea [extracellular] <=> Urea [cytosol]

408. L-valine zwitterion export
   L-valine zwitterion [extracellular] <=> L-valine zwitterion [cytosol]

409. L-valine zwitterion transport
   L-valine zwitterion [cytosol] <=> L-valine zwitterion [mitochondrion]

410. vanillate export
   vanillate [extracellular] <=> vanillate [cytosol]

411. vanillate transport
   vanillate [cytosol] <=> vanillate [mitochondrion]

412. D-Xylose export
   D-xylose [extracellular] <=> D-xylose [cytosol]

413. Xylitol export_1_0_0_0_0_1_0_0_0_0_1_0_0_0_0_1_0_0_0_0_1_0_0_0_0
   xylitol [extracellular] <=> xylitol [cytosol]

414. D-Xylulose export
   D-xylulose [extracellular] <=> D-xylulose [cytosol]

415. 2-phosphonato-D-glycerate(3-) export_1_0_0_0_0_1_0_0_0_0_1_0_0_0_0_1_0_0_0_0_1_0_0_0_0
   2-phosphonato-D-glycerate(3-) [cytosol] => 2-phosphonato-D-glycerate(3-) [extracellular]

416. GMP(2-) export_1_0_0_0_0_1_0_0_0_0_1_0_0_0_0_1_0_0_0_0_1_0_0_0_0
   GMP(2-) [cytosol] => GMP(2-) [extracellular]

417. alpha-D-glucosamine 6-phosphate export
   alpha-D-glucosamine 6-phosphate [cytosol] => alpha-D-glucosamine 6-phosphate [extracellular]

418. carbamoyl phosphate(2-) export
   carbamoyl phosphate(2-) [cytosol] => carbamoyl phosphate(2-) [extracellular]

419. choline phosphate(1-) export_1_1_1_0_0_1_1_1_0_0_1_1_1_0_0_1_1_1_0_0_1_1_1_0_0
   choline phosphate(1-) [cytosol] => choline phosphate(1-) [extracellular]

420. alpha-D-glucose 1-phosphate(2-) export
   alpha-D-glucose 1-phosphate(2-) [cytosol] => alpha-D-glucose 1-phosphate(2-) [extracellular]

421. alpha-D-glucose 6-phosphate(2-) export_1_0_0_0_0_1_0_0_0_0_1_0_0_0_0_1_0_0_0_0_1_0_0_0_0
   alpha-D-glucose 6-phosphate(2-) [cytosol] => alpha-D-glucose 6-phosphate(2-) [extracellular]

422. alpha-D-mannose 6-phosphate(2-) export_1_0_0_0_0_1_0_0_0_0_1_0_0_0_0_1_0_0_0_0_1_0_0_0_0
   alpha-D-mannose 6-phosphate(2-) [cytosol] => alpha-D-mannose 6-phosphate(2-) [extracellular]

423. 4-Coumarate export
   trans-4-coumarate(1-) [cytosol] <=> trans-4-coumarate(1-) [extracellular]

424. L-proline zwitterion export_0_1_1_1_1_0_1_1_1_1_0_1_1_1_1_0_1_1_1_1_0_1_1_1_1
   H+ [extracellular] + L-proline zwitterion [extracellular] <=> H+ [cytosol] + L-proline zwitterion [cytosol]

425. urate export_0_1_1_1_1_0_1_1_1_1_0_1_1_1_1_0_1_1_1_1_0_1_1_1_1
   Urate C5H4N4O3 [cytosol] <=> Urate C5H4N4O3 [extracellular]

426. dodecanoate transport_0_1_1_1_1_0_1_1_1_1_0_1_1_1_1_0_1_1_1_1_0_1_1_1_1
   dodecanoate [cytosol] <=> dodecanoate [peroxisome]

427. L-homoserine zwitterion export_0_1_1_1_1_0_1_1_1_1_0_1_1_1_1_0_1_1_1_1_0_1_1_1_1
   H+ [cytosol] + L-homoserine zwitterion [cytosol] <=> H+ [extracellular] + L-homoserine zwitterion [extracellular]

428. L-cysteine zwitterion export_0_1_1_1_1_0_1_1_1_1_0_1_1_1_1_0_1_1_1_1_0_1_1_1_1
   L-cysteine zwitterion [extracellular] + H+ [extracellular] <=> L-cysteine zwitterion [cytosol] + H+ [cytosol]

429. Maltose export_0_1_1_1_1_0_1_1_1_1_0_1_1_1_1_0_1_1_1_1_0_1_1_1_1
   H+ [extracellular] + maltose [extracellular] <=> H+ [cytosol] + maltose [cytosol]

430. methylammonium export_0_1_1_1_1_0_1_1_1_1_0_1_1_1_1_0_1_1_1_1_0_1_1_1_1
   H+ [extracellular] + methylammonium [extracellular] <=> H+ [cytosol] + methylammonium [cytosol]

431. 2-Deoxy-D-ribose 5-phosphate export_0_0_0_0_0_0_0_0_0_0_1_1_1_1_1_0_0_0_0_0
   2-deoxy-D-ribose 5-phosphate [cytosol] => 2-deoxy-D-ribose 5-phosphate [extracellular]

432. ergosta-5.7.22.24(28)-tetraen-3beta-ol transport_0_0_0_0_0_0_0_0_0_0_0_0_0_0_0_0_0_0_0_0
   ergosta-5,7,22,24(28)-tetraen-3beta-ol [cytosol] => ergosta-5,7,22,24(28)-tetraen-3beta-ol [endoplasmic reticulum]

433. ATP:ADP phosphotransferase (2.7.4.6)
   ADP(3-) [cytosol] + ATP(4-) [mitochondrion] + H+ [mitochondrion] => ADP(3-) [mitochondrion] + ATP(4-) [cytosol] + H+ [mitochondrion]
   Genes: KAE8355785.1

434. ATP maintenance (3.6.1.5|3.6.3.6), EC 3.6.3.17
   ATP(4-) [cytosol] + H2O [cytosol] => ADP(3-) [cytosol] + H+ [extracellular] + phosphate [cytosol]
   Genes: KAE8351565.1 or KAE8354719.1

435. hydrogenphosphate export_1_1_1_1_1_1_1_1_1_1_0
   ATP(4-) [cytosol] + H2O [cytosol] + sphingosine(1+) [cytosol] <=> ADP(3-) [cytosol] + H+ [cytosol] + phosphate [cytosol] + sphingosine(1+) [extracellular]

436. L-cysteate(1-) export
   ATP(4-) [cytosol] + H2O [cytosol] + L-cysteate(1-) [extracellular] <=> ADP(3-) [cytosol] + H+ [cytosol] + L-cysteate(1-) [cytosol] + phosphate [cytosol]

437. hydrogenphosphate export_0_1_1_1_1_0_1_1_1_1_0_1_1_1_1_0_1_1_1_1_0_1_1_1_1
   ATP(4-) [cytosol] + H2O [cytosol] + sphinganine(1+) [cytosol] <=> ADP(3-) [cytosol] + H+ [cytosol] + phosphate [cytosol] + sphinganine(1+) [extracellular]

438. acyl-CoA transport to peroxisome
   ATP(4-) [cytosol] + 2 H2O [cytosol] + hexacosanoyl-CoA [cytosol] => ADP(3-) [cytosol] + coenzyme A(4-) [peroxisome] + 2 H+ [cytosol] + cerotate [peroxisome] + phosphate [cytosol]

439. acyl-CoA transport to peroxisome
   (9Z,12Z,15Z)-alpha-linolenoyl-CoA [cytosol] + ATP(4-) [cytosol] + 2 H2O [cytosol] => (9Z,12Z,15Z)-alpha-linolenate [peroxisome] + ADP(3-) [cytosol] + coenzyme A(4-) [peroxisome] + H+ [cytosol] + phosphate [cytosol]

440. acyl-CoA transport to peroxisome
   (9Z)-palmitoleoyl-CoA [cytosol] + ATP(4-) [cytosol] + 2 H2O [cytosol] => (9Z)-hexadecenoate [peroxisome] + ADP(3-) [cytosol] + coenzyme A(4-) [peroxisome] + 2 H+ [cytosol] + phosphate [cytosol]

441. transport
   AMP(2-) [peroxisome] + ATP(4-) [cytosol] <=> AMP(2-) [cytosol] + ATP(4-) [peroxisome]

442. acyl-CoA transport to peroxisome
   (9Z,12Z)-linoleoyl-CoA [cytosol] + ATP(4-) [cytosol] + 2 H2O [cytosol] => (9Z,12Z)-linoleate [peroxisome] + ADP(3-) [cytosol] + coenzyme A(4-) [peroxisome] + 2 H+ [cytosol] + phosphate [cytosol]

443. acyl-CoA transport to peroxisome
   icosanoyl-CoA(4-) [cytosol] + ATP(4-) [cytosol] + 2 H2O [cytosol] => ADP(3-) [cytosol] + arachidate [peroxisome] + coenzyme A(4-) [peroxisome] + 2 H+ [cytosol] + phosphate [cytosol]

444. acyl-CoA transport to peroxisome
   ATP(4-) [cytosol] + behenoyl-CoA(4-) [cytosol] + 2 H2O [cytosol] => ADP(3-) [cytosol] + behenate [peroxisome] + coenzyme A(4-) [peroxisome] + 2 H+ [cytosol] + phosphate [cytosol]

445. acyl-CoA transport to peroxisome
   (9Z)-tetradecenoyl-CoA [cytosol] + ATP(4-) [cytosol] + 2 H2O [cytosol] => (9Z)-myristoleate [peroxisome] + ADP(3-) [cytosol] + coenzyme A(4-) [peroxisome] + 2 H+ [cytosol] + phosphate [cytosol]

446. D-Mannitol export
   H+ [extracellular] + D-mannitol [extracellular] <=> H+ [cytosol] + D-mannitol [cytosol]

447. D-Mannitol export
   D-mannitol [cytosol] <=> D-mannitol [extracellular]